7-cyano-7-deazaguanine biosynthesis in Mycobacterium basiliense

Class: Purine metabolism. Proteins placed by automatic annotation (unreviewed entries).

Member: 6-carboxytetrahydropterin synthase (EC 4.1.2.50). Genes: MB901379_04785 (A0A3S4BI48), queD (MB901379_03043, A0A3S4CX24)
  7,8-dihydroneopterin 3'-triphosphate + H2O = 6-carboxy-5,6,7,8-tetrahydropterin + triphosphate + acetaldehyde + 2 H(+) [RHEA:27966]
